Brassinosteroid biosynthesis - Lotus japonicus
KEGG pathway lja00905
Organism: Lotus japonicus (Eukaryotes > Plants > Eudicots > Pea family)
Derived from the reference map by orthology, which does not show that the pathway is active here.
Class: Metabolism > Metabolism of terpenoids and polyketides

Brassinosteroids are a group of plant steroid hormones that regulate growth and development. More than fifty naturally occurring brassinosteroids have been identified in a wide range of plant species. The most abundant and widely occurring brassinosteroids are C28 steroids, and among them brassinolide (BL) is the most biologically active. Plants have multiple pathways for biosynthesis of BL, which are derived from the steroid biosynthetic pathway. Two pathways from campestanol to castasterone (CS), C6 oxidation and the late-C6 oxidation pathways, operate in many plants. Another branching pathway, the early-C22 oxidation pathway, was demonstrated using a brassinosteroid-deficient mutant of Arabidopsis thaliana. Recently, a new shortcut pathway from campesterol to 6-deoxotyphasterol was demonstrated by a functional analysis of cytochrome P450 monooxygenases responsible for brassinosteroid biosynthesis. Thus, at least four pathways are involved in the biosynthesis of CS, and CS is further metabolized to BL by lactonization of the B ring.

Castasterone biosynthesis, plants, campesterol => castasterone (module M00371, partly present):
(1) Campesterol => 22alpha-Hydroxy-campesterol. Campesterol + Oxygen + [Reduced NADPH---hemoprotein reductase] <=> 22alpha-Hydroxy-campesterol + [Oxidized NADPH---hemoprotein reductase] + H2O (R07445, EC 1.14.14.178). Catalysed by steroid 22S-hydroxylase: Lj0g3v0324529.1; steroid 22S-hydroxylase: Lj2g3v0043650.1.
(2) 22alpha-Hydroxy-campesterol => (22S)-22-Hydroxycampest-4-en-3-one. 22alpha-Hydroxy-campesterol + [Reduced NADPH---hemoprotein reductase] + Oxygen <=> (22S)-22-Hydroxycampest-4-en-3-one + [Oxidized NADPH---hemoprotein reductase] + 2 H2O (R07446, EC 1.14.19.79). Catalysed by 3beta,22alpha-dihydroxysteroid 3-dehydrogenase: Lj2g3v2746640.1, Lj6g3v0524000.1.
(3) (22S)-22-Hydroxycampest-4-en-3-one => 22alpha-Hydroxy-5alpha-campestan-3-one. (22S)-22-Hydroxycampest-4-en-3-one + NADPH + H+ <=> 22alpha-Hydroxy-5alpha-campestan-3-one + NADP+ (R07447, EC 1.3.1.22). Catalysed by steroid 5-alpha-reductase: Lj0g3v0256849.1.
(4) 22alpha-Hydroxy-5alpha-campestan-3-one => 3-Dehydro-6-deoxoteasterone. 22alpha-Hydroxy-5alpha-campestan-3-one + [Reduced NADPH---hemoprotein reductase] + Oxygen <=> 3-Dehydro-6-deoxoteasterone + [Oxidized NADPH---hemoprotein reductase] + H2O (R07791, EC 1.14.14.147). Catalysed by 3-epi-6-deoxocathasterone 23-monooxygenase: Lj2g3v1728770.1, Lj2g3v1728770.2; 3-epi-6-deoxocathasterone 23-monooxygenase: Lj3g3v2693130.1, Lj3g3v2693130.2.
(5) 3-Dehydro-6-deoxoteasterone <=> 6-Deoxotyphasterol. Reaction R07473. No gene is listed for this step.
(6) 6-Deoxotyphasterol => 6-Deoxocastasterone. Reaction R07474. No gene is listed for this step.
(7) 6-Deoxocastasterone => 6alpha-Hydroxycastasterone. 6-Deoxocastasterone + Oxygen + [Reduced NADPH---hemoprotein reductase] <=> 6alpha-Hydroxycastasterone + H2O + [Oxidized NADPH---hemoprotein reductase] (R07450, EC 1.14.14.179). Catalysed by brassinosteroid 6-oxygenase: Lj0g3v0092539.1, Lj2g3v1241200.3, Lj0g3v0228369.1, Lj2g3v1241200.1, Lj2g3v1241200.2, Lj2g3v1241200.4.
(8) 6alpha-Hydroxycastasterone => Castasterone. 6alpha-Hydroxycastasterone + Oxygen + [Reduced NADPH---hemoprotein reductase] <=> Castasterone + 2 H2O + [Oxidized NADPH---hemoprotein reductase] (R07451, EC 1.14.14.179). Catalysed by brassinosteroid 6-oxygenase: Lj0g3v0092539.1, Lj2g3v1241200.3, Lj0g3v0228369.1, Lj2g3v1241200.1, Lj2g3v1241200.2, Lj2g3v1241200.4.

Further reactions:
* Campest-4-en-3-one => 5alpha-Campestan-3-one. Campest-4-en-3-one + NADPH + H+ <=> 5alpha-Campestan-3-one + NADP+ (R07429, EC 1.3.1.22). Catalysed by steroid 5-alpha-reductase: Lj0g3v0256849.1.
* 5alpha-Campestan-3-one => 22alpha-Hydroxy-5alpha-campestan-3-one. 5alpha-Campestan-3-one + Oxygen + [Reduced NADPH---hemoprotein reductase] <=> 22alpha-Hydroxy-5alpha-campestan-3-one + [Oxidized NADPH---hemoprotein reductase] + H2O (R07453, EC 1.14.14.178). Catalysed by steroid 22S-hydroxylase: Lj0g3v0324529.1; steroid 22S-hydroxylase: Lj2g3v0043650.1.
* 6-Deoxocathasterone => 6-Deoxoteasterone. 6-Deoxocathasterone + Oxygen <=> 6-Deoxoteasterone + H2O (R07448, EC 1.14.-.-). Catalysed by 3-epi-6-deoxocathasterone 23-monooxygenase: Lj2g3v1728770.1, Lj2g3v1728770.2; 3-epi-6-deoxocathasterone 23-monooxygenase: Lj3g3v2693130.1, Lj3g3v2693130.2.
* 3-Dehydro-6-deoxoteasterone => 3-Dehydroteasterone. 3-Dehydro-6-deoxoteasterone + 2 Oxygen + 2 [Reduced NADPH---hemoprotein reductase] <=> 3-Dehydroteasterone + 3 H2O + 2 [Oxidized NADPH---hemoprotein reductase] (R07457, EC 1.14.14.179). Catalysed by brassinosteroid 6-oxygenase: Lj0g3v0092539.1, Lj2g3v1241200.3, Lj0g3v0228369.1, Lj2g3v1241200.1, Lj2g3v1241200.2, Lj2g3v1241200.4.
* Brassinolide <=> 26-Hydroxybrassinolide (R09762, EC 1.14.-.-). Catalysed by PHYB activation tagged suppressor 1: Lj4g3v1843640.1.
* Castasterone <=> 26-Hydroxycastasterone (R09761, EC 1.14.-.-). Catalysed by PHYB activation tagged suppressor 1: Lj4g3v1843640.1.
* 6-Deoxoteasterone => Teasterone. 6-Deoxoteasterone + 2 Oxygen + 2 [Reduced NADPH---hemoprotein reductase] <=> Teasterone + 3 H2O + 2 [Oxidized NADPH---hemoprotein reductase] (R07455, EC 1.14.14.179). Catalysed by brassinosteroid 6-oxygenase: Lj0g3v0092539.1, Lj2g3v1241200.3, Lj0g3v0228369.1, Lj2g3v1241200.1, Lj2g3v1241200.2, Lj2g3v1241200.4.
* 6-Deoxoteasterone <=> 3-Dehydro-6-deoxoteasterone. 6-Deoxoteasterone + [Reduced NADPH---hemoprotein reductase] + Oxygen <=> 3-Dehydro-6-deoxoteasterone + [Oxidized NADPH---hemoprotein reductase] + 2 H2O (R12965, EC 1.14.19.79). Catalysed by 3beta,22alpha-dihydroxysteroid 3-dehydrogenase: Lj2g3v2746640.1, Lj6g3v0524000.1.
* 3-epi-6-Deoxocathasterone => 6-Deoxotyphasterol. 3-epi-6-Deoxocathasterone + [Reduced NADPH---hemoprotein reductase] + Oxygen <=> 6-Deoxotyphasterol + [Oxidized NADPH---hemoprotein reductase] + H2O (R07792, EC 1.14.14.147). Catalysed by 3-epi-6-deoxocathasterone 23-monooxygenase: Lj2g3v1728770.1, Lj2g3v1728770.2; 3-epi-6-deoxocathasterone 23-monooxygenase: Lj3g3v2693130.1, Lj3g3v2693130.2.
* 6-Deoxotyphasterol => Typhasterol. 6-Deoxotyphasterol + 2 Oxygen + 2 [Reduced NADPH---hemoprotein reductase] <=> Typhasterol + 3 H2O + 2 [Oxidized NADPH---hemoprotein reductase] (R07458, EC 1.14.14.179). Catalysed by brassinosteroid 6-oxygenase: Lj0g3v0092539.1, Lj2g3v1241200.3, Lj0g3v0228369.1, Lj2g3v1241200.1, Lj2g3v1241200.2, Lj2g3v1241200.4.
* Campestanol => 6-Deoxocathasterone. Campestanol + Oxygen + [Reduced NADPH---hemoprotein reductase] <=> 6-Deoxocathasterone + [Oxidized NADPH---hemoprotein reductase] + H2O (R07454, EC 1.14.14.178). Catalysed by steroid 22S-hydroxylase: Lj0g3v0324529.1; steroid 22S-hydroxylase: Lj2g3v0043650.1.
* 6-Oxocampestanol => Cathasterone. 6-Oxocampestanol + Oxygen + NADPH <=> Cathasterone + NADP+ + H2O (R07430, EC 1.14.13.-). Catalysed by steroid 22S-hydroxylase: Lj0g3v0324529.1.
* Cathasterone => Teasterone. Cathasterone + Oxygen + Reduced acceptor <=> Teasterone + H2O + Acceptor (R07431, EC 1.14.-.-). Catalysed by 3-epi-6-deoxocathasterone 23-monooxygenase: Lj2g3v1728770.1, Lj2g3v1728770.2; 3-epi-6-deoxocathasterone 23-monooxygenase: Lj3g3v2693130.1, Lj3g3v2693130.2.
* Campest-4-en-3-one => (22S)-22-Hydroxycampest-4-en-3-one. Campest-4-en-3-one + Oxygen + [Reduced NADPH---hemoprotein reductase] <=> (22S)-22-Hydroxycampest-4-en-3-one + [Oxidized NADPH---hemoprotein reductase] + H2O (R07452, EC 1.14.14.178). Catalysed by steroid 22S-hydroxylase: Lj0g3v0324529.1; steroid 22S-hydroxylase: Lj2g3v0043650.1.
* (22S)-22-Hydroxycampest-4-en-3-one => (22R,23R)-22,23-Dihydroxy-campest-4-en-3-one. (22S)-22-Hydroxycampest-4-en-3-one + [Reduced NADPH---hemoprotein reductase] + Oxygen <=> (22R,23R)-22,23-Dihydroxy-campest-4-en-3-one + [Oxidized NADPH---hemoprotein reductase] + H2O (R07787, EC 1.14.14.147). Catalysed by 3-epi-6-deoxocathasterone 23-monooxygenase: Lj2g3v1728770.1, Lj2g3v1728770.2; 3-epi-6-deoxocathasterone 23-monooxygenase: Lj3g3v2693130.1, Lj3g3v2693130.2.
* 22alpha-Hydroxy-campesterol => (22R,23R)-22,23-Dihydroxycampesterol. 22alpha-Hydroxy-campesterol + [Reduced NADPH---hemoprotein reductase] + Oxygen <=> (22R,23R)-22,23-Dihydroxycampesterol + [Oxidized NADPH---hemoprotein reductase] + H2O (R07786, EC 1.14.14.147). Catalysed by 3-epi-6-deoxocathasterone 23-monooxygenase: Lj2g3v1728770.1, Lj2g3v1728770.2; 3-epi-6-deoxocathasterone 23-monooxygenase: Lj3g3v2693130.1, Lj3g3v2693130.2.
